A KEGG organism pathway
Organism: Mycobacterium haemophilum (Prokaryotes > Bacteria > Actinomycetota > Mycobacterium)
Projected from a reference pathway through KEGG orthologs, so not all of it need apply to this organism.

Reactions:
* beta-D-Mannosylphosphodecaprenol + Triacylated phosphatidyl-myo-inositol tetramannoside => Triacylated phosphatidyl-myo-inositol pentamannoside. beta-D-Mannosylphosphodecaprenol + Triacylated phosphatidyl-myo-inositol tetramannoside <=> Decaprenol phosphate + Triacylated phosphatidyl-myo-inositol pentamannoside (R11997, EC 2.4.1.-). Catalysed by alpha-1,2-mannosyltransferase: pimE (B586_07345).
* beta-D-Mannosylphosphodecaprenol + Tetraacylated phosphatidyl-myo-inositol tetramannoside => Tetraacylated phosphatidyl-myo-inositol pentamannoside. beta-D-Mannosylphosphodecaprenol + Tetraacylated phosphatidyl-myo-inositol tetramannoside <=> Decaprenol phosphate + Tetraacylated phosphatidyl-myo-inositol pentamannoside (R11998, EC 2.4.1.-). Catalysed by alpha-1,2-mannosyltransferase: pimE.
* GDP-D-mannose + 1-Phosphatidyl-D-myo-inositol => Phosphatidyl-myo-inositol monomannoside. GDP-D-mannose + 1-Phosphatidyl-D-myo-inositol <=> GDP + Phosphatidyl-myo-inositol monomannoside (R12038, EC 2.4.1.345). Catalysed by phosphatidyl-myo-inositol alpha-mannosyltransferase: B586_14000.
* Phosphatidyl-myo-inositol monomannoside => Triacylated phosphatidyl-myo-inositol monomannoside. Acyl-CoA + Phosphatidyl-myo-inositol monomannoside <=> CoA + Triacylated phosphatidyl-myo-inositol monomannoside (R12039, EC 2.3.1.265). Catalysed by phosphatidylinositol dimannoside acyltransferase: B586_14005.
* Triacylated phosphatidyl-myo-inositol monomannoside => Triacylated phosphatidyl-myo-inositol dimannoside. GDP-D-mannose + Triacylated phosphatidyl-myo-inositol monomannoside <=> GDP + Triacylated phosphatidyl-myo-inositol dimannoside (R12041, EC 2.4.1.346). Catalysed by phosphatidyl-myo-inositol dimannoside synthase: B586_10225.
* Phosphatidyl-myo-inositol monomannoside => Phosphatidyl-myo-inositol dimannoside. GDP-D-mannose + Phosphatidyl-myo-inositol monomannoside <=> GDP + Phosphatidyl-myo-inositol dimannoside (R12040, EC 2.4.1.346). Catalysed by phosphatidyl-myo-inositol dimannoside synthase: B586_10225.
* Phosphatidyl-myo-inositol dimannoside => Triacylated phosphatidyl-myo-inositol dimannoside. Acyl-CoA + Phosphatidyl-myo-inositol dimannoside <=> CoA + Triacylated phosphatidyl-myo-inositol dimannoside (R12042, EC 2.3.1.265). Catalysed by phosphatidylinositol dimannoside acyltransferase: B586_14005.

Other genes on the map:
* B586_00740: hypothetical protein [K14340; EC 2.4.1.-]
* B586_12600: hypothetical protein [K14340; EC 2.4.1.-]
* B586_10290: hypothetical protein [K14337; EC 2.4.1.-]
* B586_13285: hypothetical protein [K14339; EC 2.4.1.-]
* B586_10260: alpha-(1-2)-phosphatidylinositol mannosyltransferase [K13671; EC 2.4.1.-]
* B586_03100: arabinosyltransferase [K11387; EC 2.4.2.-]

Compounds on the reference map, across all species:
1-Phosphatidyl-D-myo-inositol; beta-D-Mannosylphosphodecaprenol; GDP-D-mannose; Phosphatidyl-myo-inositol monomannoside; Lipomannan; Phosphatidyl-myo-inositol dimannoside; Triacylated phosphatidyl-myo-inositol trimannoside; Triacylated phosphatidyl-myo-inositol tetramannoside; Triacylated phosphatidyl-myo-inositol pentamannoside; Triacylated phosphatidyl-myo-inositol hexamannoside; Triacylated phosphatidyl-myo-inositol monomannoside; Triacylated phosphatidyl-myo-inositol dimannoside; Tetraacylated phosphatidyl-myo-inositol dimannoside; Tetraacylated phosphatidyl-myo-inositol trimannoside; Tetraacylated phosphatidyl-myo-inositol tetramannoside; Tetraacylated phosphatidyl-myo-inositol hexamannoside; Tetraacylated phosphatidyl-myo-inositol pentamannoside; Lipoarabinomannan; Mannose-capped lipoarabinomannan; Phospho-myo-inositol-capped LAM; (Araf)17 (Man)10 (acyl)2 (Ino-P)1

Name of this pathway: Lipoarabinomannan (LAM) biosynthesis - Mycobacterium haemophilum
KEGG pathway mhad00571
Class: Metabolism > Glycan biosynthesis and metabolism

Lipoarabinomannan (LAM), as well as structurally related lipomannan (LM) and phosphatidylinositol mannosides (PIMs), are major glycolipids found on the mycobacterial cell wall. LAM is synthesized from phosphatidylinositol (PI) and in a biochemical pathway of PI => PIMs => LM =>LAM. Structually, LAM and LM are an extension of PIMs containing an alpha1,6-linked mannan core with alpha1,2-monomannose side chains. The mannan core of LAM is in turn arabinosylated by a linear alpha1,5-linked Araf backbone, punctutated by alpha1,3-linked branching. LAM can be substituted by several capping motifs, which determine the ability of LAM to modulate the immune response through the interaction with different receptors containing C-type lectins (map04625). It has been shown that the immunomodulatory properties of LAM and related glycolipids contribute to the survival of Mycobacteriaum tuberculosis, the causative agent of tuberculosis (map05152).

Related pathways:
* Glycerophospholipid metabolism; Tuberculosis
